Adenosylcobalamin biosynthesis in Haloarchaeobius iranensis

Class: Cofactor biosynthesis. Proteins placed by automatic annotation (unreviewed entries).

Sub-pathway: cob(II)yrinate a,c-diamide from sirohydrochlorin (anaerobic route)
Step 8 of 10: cobalt-precorrin-6B (C(15))-methyltransferase [decarboxylating] (EC 2.1.1.196). Genes: cbiT (SAMN05192554_12137, A0A1G9ZN44)
  Co-precorrin-6B + S-adenosyl-L-methionine = Co-precorrin-7 + S-adenosyl-L-homocysteine + CO2 [RHEA:36067]
Step 10 of 10: cobyrinate a,c-diamide synthase (glutamine-hydrolyzing) (EC 6.3.5.11). Genes: cbiA (SAMN05192554_12157, A0A1G9ZQQ0)
  cob(II)yrinate + 2 L-glutamine + 2 ATP + 2 H2O = cob(II)yrinate a,c diamide + 2 L-glutamate + 2 ADP + 2 phosphate + 2 H(+) [RHEA:26289]

Sub-pathway: adenosylcobalamin from cob(II)yrinate a,c-diamide
Step 7 of 7: adenosylcobinamide-GDP ribazoletransferase (EC 2.7.8.26). Genes: cobS (SAMN05192554_11423, A0A1G9YFU7)
  alpha-ribazole + adenosylcob(III)inamide-GDP = adenosylcob(III)alamin + GMP + H(+) [RHEA:16049]
  alpha-ribazole 5'-phosphate + adenosylcob(III)inamide-GDP = adenosylcob(III)alamin 5'-phosphate + GMP + H(+) [RHEA:23560]

Not placed at a step:
Other members. Genes: cobD (SAMN05192554_11422, A0A1G9YFW5), cobQ (SAMN05192554_11447, A0A1G9YFZ2), SAMN05192554_12142 (A0A1G9ZN54), SAMN05192554_12154 (A0A1G9ZNQ3), SAMN05192554_12155 (A0A1G9ZNR8), SAMN05192554_12141 (A0A1G9ZPS1)
